Organism: Streptomyces uncialis. Proteins placed by automatic annotation (unreviewed entries).

Other members. Genes: AB852_17430 (A0A1Q4V623)

Pathway: L-ascorbate biosynthesis (cofactor biosynthesis) in Streptomyces uncialis.
